RNA processing > RNA surveillance > exosome complex > EXO9 core complex > component CSL4
Marchantia polymorpha, MapMan bin assignment (PLAZA 5.0)

Identifier: 16.4.1.1.8
Parent bin: RNA processing > RNA surveillance > exosome complex > EXO9 core complex

Genes assigned to this bin (1):
- Mapoly0063s0053
